Pathway: Sulfur relay system - Capnocytophaga gingivalis
KEGG pathway cgh04122
Organism: Capnocytophaga gingivalis (Prokaryotes > Bacteria > Bacteroidota > Capnocytophaga)
Projected from a reference pathway through KEGG orthologs, so not all of it need apply to this organism.
Class: Genetic Information Processing > Folding, sorting and degradation

Ubiquitin and ubiquitin-like proteins (Ubls) are signalling messengers that control many cellular functions, such as cell proliferation, apoptosis, and DNA repair. It is suggested that Ub-protein modification evolved from prokaryotic sulfurtransfer systems. Molybdenum cofactor (Moco) and thiamin are sulfur-containing cofactors whose biosynthesis includes a key sulfur transfer step that uses unique sulfur carrier proteins, MoaD and ThiS. Ubiquitin, MoaD, and ThiS are all structurally related proteins whose C-termini are activated through adenylation by homologous E1-like enzymes. s2T biosynthesis may share similar chemistry with Moco and thiamin synthesis. In Saccharomyces cerevisiae, Urm1 and Uba4 function as part of a ubl protein conjugation system, though they have sequence homology to bacterial sulfur-transfer enzymes and the ability to function in sulfur transfer.

## Genes
- CGC50_11200: cysteine desulfurase [K04487; EC 2.8.1.7]
- CGC50_08970: tRNA 2-thiouridine(34) synthase MnmA [K00566; EC 2.8.1.13]
